EMBL GEMs Lysinibacillus sinduriensis BLB 1 JCM 15800: Nitrogen metabolism
Organism: Lysinibacillus sinduriensis BLB 1 JCM 15800
7 reactions and 1 gene.
The model file names no subsystems; reactions are grouped by the subsystem or pathway that their identifiers have in BiGG, VMH, KEGG or MetaCyc, so a group may be only a fragment of its pathway.

- Allantoin + H2O → Allantoate + H+ in the cytosol. Allantoinase (EC 3.5.2.5), no gene assigned.
- Ubiquinol-8 [cytosol] + Nitrate [periplasm] → Ubiquinone-8 [cytosol] + H2O [periplasm] + Nitrite [periplasm]. Nitrate reductase (Ubiquinol-8), no gene assigned.
- 3 Ubiquinol-8 [cytosol] + 2 H+ [periplasm] + Nitrite [periplasm] → 3 Ubiquinone-8 [cytosol] + 2 H2O [periplasm] + Ammonium [periplasm]. Nitrite Reductase (Ubiquinole-8, periplasm), no gene assigned.
- 3 Menaquinol 8 [cytosol] + 2 H+ [periplasm] + Nitrite [periplasm] → 3 Menaquinone 8 [cytosol] + 2 H2O [periplasm] + Ammonium [periplasm]. Nitrite Reductase (Menaquinole-8, periplasm), no gene assigned.
- Nicotinamide adenine dinucleotide - reduced + 2 Nitric oxide + 2 O2 → H+ + Nicotinamide adenine dinucleotide + 2 Nitrate in the cytosol. Nitric oxide dioxygenase (EC 1.14.12.17), encoded by WP_036202211.1.
- Nicotinamide adenine dinucleotide phosphate - reduced + 2 Nitric oxide + 2 O2 → H+ + Nicotinamide adenine dinucleotide phosphate + 2 Nitrate in the cytosol. Nitric oxide dioxygenase (EC 1.14.12.17), encoded by WP_036202211.1.
- 2 H+ + H2O + (-)-Ureidoglycolate → CO2 + Glyoxylate + 2 Ammonium in the cytosol. Ureidoglycolate hydrolase (EC 3.5.3.19), no gene assigned.